# Tryptophan metabolism - Gordonia pseudamarae
KEGG pathway gpd00380
Organism: Gordonia pseudamarae (Prokaryotes > Bacteria > Actinomycetota > Gordonia)
Derived from the reference map by orthology, which does not show that the pathway is active here.
Class: Metabolism > Amino acid metabolism

[Reactions]
2-Amino-3-carboxymuconate semialdehyde => 2-Aminomuconate semialdehyde. 2-Amino-3-carboxymuconate semialdehyde <=> 2-Aminomuconate semialdehyde + CO2 (R04323, EC 4.1.1.45). Catalysed by aminocarboxymuconate-semialdehyde decarboxylase: GII33_08485.
3-Hydroxyanthranilate => Cinnavalininate. 2 3-Hydroxyanthranilate + 4 Oxygen <=> Cinnavalininate + 2 Superoxide + 2 Hydrogen peroxide + 2 H+ (R02670, EC 1.11.1.21). Catalysed by catalase-peroxidase: katG (GII33_12065).
Indole-3-acetaldehyde => Indole-3-acetate. Indole-3-acetaldehyde + NAD+ + H2O <=> Indole-3-acetate + NADH + H+ (R02678, EC 1.2.1.3). Catalysed by aldehyde dehydrogenase (NAD+): GII33_02970, GII33_04160, GII33_04615, GII33_05865, GII33_06410, GII33_14960, GII33_17760, GII33_19065, GII33_19860, GII33_19935.
(Indol-3-yl)acetamide => Indole-3-acetate. (Indol-3-yl)acetamide + H2O <=> Indole-3-acetate + Ammonia (R03096, EC 3.5.1.4). Catalysed by amidase: GII33_02035.
2-Oxoadipate => Glutaryl-CoA. 2-Oxoadipate + CoA + NAD+ <=> Glutaryl-CoA + CO2 + NADH + H+ (R01933, EC 1.2.1.-). Catalysed by dihydrolipoyl dehydrogenase: lpdA (GII33_01665).
Glutaryl-CoA => Crotonoyl-CoA. Glutaryl-CoA + Electron-transferring flavoprotein <=> Crotonoyl-CoA + Reduced electron-transferring flavoprotein + CO2 (R02488, EC 1.3.8.6). Catalysed by glutaryl-CoA dehydrogenase: GII33_02205, GII33_11185.
Crotonoyl-CoA => (S)-3-Hydroxybutanoyl-CoA. (S)-3-Hydroxybutanoyl-CoA <=> Crotonoyl-CoA + H2O (R03026, EC 4.2.1.17). Catalysed by enoyl-CoA hydratase: GII33_15315, GII33_19805, GII33_21805; 3-hydroxyacyl-CoA dehydrogenase / enoyl-CoA hydratase / 3-hydroxybutyryl-CoA epimerase: GII33_01445.
(S)-3-Hydroxybutanoyl-CoA => Acetoacetyl-CoA. (S)-3-Hydroxybutanoyl-CoA + NAD+ <=> Acetoacetyl-CoA + NADH + H+ (R01975, EC 1.1.1.35). Catalysed by 3-hydroxyacyl-CoA dehydrogenase / enoyl-CoA hydratase / 3-hydroxybutyryl-CoA epimerase: GII33_01445.
Acetoacetyl-CoA => Acetyl-CoA. 2 Acetyl-CoA <=> CoA + Acetoacetyl-CoA (R00238, EC 2.3.1.9). Catalysed by acetyl-CoA C-acetyltransferase: GII33_01440, GII33_02385, GII33_02810, GII33_02910, GII33_03905, GII33_04470, GII33_06460, GII33_08150, GII33_15075, GII33_15085, GII33_19880, GII33_20320.
5-Hydroxyindoleacetaldehyde => 5-Hydroxyindoleacetate. 5-Hydroxyindoleacetaldehyde + NAD+ + H2O <=> 5-Hydroxyindoleacetate + H+ + NADH (R04903, EC 1.2.1.3). Catalysed by aldehyde dehydrogenase (NAD+): GII33_02970, GII33_04160, GII33_04615, GII33_05865, GII33_06410, GII33_14960, GII33_17760, GII33_19065, GII33_19860, GII33_19935.
